Organism: Natrialba hulunbeirensis JCM 10989. Proteins placed by automatic annotation (unreviewed entries).

Member: pyruvate, water dikinase (EC 2.7.9.2). Genes: C483_14435 (L9ZST2)
  pyruvate + ATP + H2O = phosphoenolpyruvate + AMP + phosphate + 2 H(+) [RHEA:11364]
Member: glucose-6-phosphate isomerase (EC 5.3.1.9). Genes: pgi (C483_14010, L9ZSL4)
  alpha-D-glucose 6-phosphate = beta-D-fructose 6-phosphate [RHEA:11816]
Member: triose-phosphate isomerase (EC 5.3.1.1). Genes: tpiA (C483_03010, M0A6J7)
  D-glyceraldehyde 3-phosphate = dihydroxyacetone phosphate [RHEA:18585]
Member: phosphoenolpyruvate carboxykinase (ATP) (EC 4.1.1.49). Genes: C483_18843 (L9ZMU0)
  oxaloacetate + ATP = phosphoenolpyruvate + ADP + CO2 [RHEA:18617]

Pathway: gluconeogenesis (carbohydrate biosynthesis) in Natrialba hulunbeirensis JCM 10989.
